# Photosynthesis > photophosphorylation > cytochrome b6/f complex > component PetD/IV

Organism: Micromonas commoda
Source: MapMan bin assignment (PLAZA 5.0)

Genes assigned to this bin (1):
- MCO11G579

Identifier: 1.1.2.4
Parent bin: Photosynthesis > photophosphorylation > cytochrome b6/f complex
